A KEGG organism pathway
Organism: Ostreococcus lucimarinus (Eukaryotes > Plants > Green algae > Mamiellophyceae)
Projected from a reference pathway through KEGG orthologs, so not all of it need apply to this organism.

## Reaction sequence 1 (genes listed for only part of it)
1. Dolichyl phosphate => N-Acetyl-D-glucosaminyldiphosphodolichol. UDP-N-acetyl-alpha-D-glucosamine + Dolichyl phosphate <=> UMP + N-Acetyl-D-glucosaminyldiphosphodolichol (R05969, EC 2.7.8.15). Catalysed by UDP-N-acetylglucosamine--dolichyl-phosphate N-acetylglucosaminephosphotransferase: OSTLU_17763.
2. N-Acetyl-D-glucosaminyldiphosphodolichol => N,N'-Chitobiosyldiphosphodolichol. UDP-N-acetyl-D-glucosamine + N-Acetyl-D-glucosaminyldiphosphodolichol <=> UDP + N,N'-Chitobiosyldiphosphodolichol (R05970, EC 2.4.1.141). Catalysed by beta-1,4-N-acetylglucosaminyltransferase: OSTLU_8530; beta-1,4-N-acetylglucosaminyltransferase: OSTLU_43197, OSTLU_43228.
3. N,N'-Chitobiosyldiphosphodolichol => (GlcNAc)2 (Man)1 (PP-Dol)1. GDP-D-mannose + N,N'-Chitobiosyldiphosphodolichol <=> GDP + G00003 (R05972, EC 2.4.1.142). Catalysed by beta-1,4-mannosyltransferase: OSTLU_18368.
4. (GlcNAc)2 (Man)1 (PP-Dol)1 => (GlcNAc)2 (Man)2 (PP-Dol)1. GDP-D-mannose + G00003 <=> GDP + G00004 (R05973, EC 2.4.1.132). Catalysed by alpha-1,3/alpha-1,6-mannosyltransferase: alg2 (OSTLU_119517).
5. (GlcNAc)2 (Man)2 (PP-Dol)1 => (GlcNAc)2 (Man)3 (PP-Dol)1. GDP-D-mannose + G00004 <=> GDP + G00005 (R06238, EC 2.4.1.257). Catalysed by alpha-1,3/alpha-1,6-mannosyltransferase: alg2.
6. (GlcNAc)2 (Man)3 (PP-Dol)1 => (GlcNAc)2 (Man)4 (PP-Dol)1. G00005 + GDP-D-mannose <=> G10526 + GDP (R06127, EC 2.4.1.131). Catalysed by alpha-1,2-mannosyltransferase: OSTLU_35087.
7. (GlcNAc)2 (Man)4 (PP-Dol)1 => (GlcNAc)2 (Man)5 (PP-Dol)1. G10526 + GDP-D-mannose <=> G00006 + GDP (R06128, EC 2.4.1.131). Catalysed by alpha-1,2-mannosyltransferase: OSTLU_35087.
8. (GlcNAc)2 (Man)5 (PP-Dol)1 => (GlcNAc)2 (Man)6 (PP-Dol)1. Dolichyl phosphate D-mannose + G00006 <=> Dolichyl phosphate + G10595 (R06258, EC 2.4.1.258). Catalysed by alpha-1,3-mannosyltransferase: OSTLU_47741.
9. (GlcNAc)2 (Man)6 (PP-Dol)1 => (GlcNAc)2 (Man)7 (PP-Dol)1. Dolichyl phosphate D-mannose + G10595 <=> Dolichyl phosphate + G10596 (R06259, EC 2.4.1.259). Catalysed by alpha-1,2-mannosyltransferase: OSTLU_49335.
10. (GlcNAc)2 (Man)7 (PP-Dol)1 => (GlcNAc)2 (Man)8 (PP-Dol)1. Dolichyl phosphate D-mannose + G10596 <=> Dolichyl phosphate + G10597 (R06260, EC 2.4.1.260). Catalysed by alpha-1,6-mannosyltransferase: OSTLU_43663.
11. (GlcNAc)2 (Man)8 (PP-Dol)1 => (GlcNAc)2 (Man)9 (PP-Dol)1. Dolichyl phosphate D-mannose + G10597 <=> Dolichyl phosphate + G00007 (R06261, EC 2.4.1.261). Catalysed by alpha-1,2-mannosyltransferase: OSTLU_49335.
12. From the substrate of step 1: Dolichyl phosphate => Dolichyl beta-D-glucosyl phosphate. Reaction R01005. No gene is listed for this step.
13. Dolichyl beta-D-glucosyl phosphate + (GlcNAc)2 (Man)9 (PP-Dol)1 => (Glc)1 (GlcNAc)2 (Man)9 (PP-Dol)1. Reaction R06262. No gene is listed for this step.
14. (Glc)1 (GlcNAc)2 (Man)9 (PP-Dol)1 => (Glc)2 (GlcNAc)2 (Man)9 (PP-Dol)1. Reaction R06263. No gene is listed for this step.
15. (Glc)2 (GlcNAc)2 (Man)9 (PP-Dol)1 => (Glc)3 (GlcNAc)2 (Man)9 (PP-Dol)1. Reaction R06264. No gene is listed for this step.

## Reaction sequence 2 (genes listed for only part of it)
1. (Glc)3 (GlcNAc)2 (Man)9 (Asn)1 => (Glc)2 (GlcNAc)2 (Man)9 (Asn)1. Reaction R05979. No gene is listed for this step.
2. (Glc)2 (GlcNAc)2 (Man)9 (Asn)1 => (Glc)1 (GlcNAc)2 (Man)9 (Asn)1. H2O + G00171 <=> D-Glucose + G00010 (R05980, EC 3.2.1.207). Catalysed by mannosyl-oligosaccharide alpha-1,3-glucosidase: OSTLU_429.
3. (Glc)1 (GlcNAc)2 (Man)9 (Asn)1 => (GlcNAc)2 (Man)9 (Asn)1. H2O + G00010 <=> D-Glucose + G00011 (R05981, EC 3.2.1.207). Catalysed by mannosyl-oligosaccharide alpha-1,3-glucosidase: OSTLU_429.
4. (GlcNAc)2 (Man)9 (Asn)1 => (GlcNAc)2 (Man)8 (Asn)1. Reaction R06722. No gene is listed for this step.
5. (GlcNAc)2 (Man)8 (Asn)1 => (GlcNAc)2 (Man)5 (Asn)1. G10694 + 3 H2O <=> G00012 + 3 D-Mannose (R12479, EC 3.2.1.113). Catalysed by mannosyl-oligosaccharide alpha-1,2-mannosidase: OSTLU_1811.

## Further reactions
- (Glc)3 (GlcNAc)2 (Man)9 (PP-Dol)1 + Protein asparagine => Dolichyl diphosphate + (Glc)3 (GlcNAc)2 (Man)9 (Asn)1. Protein asparagine + G00008 <=> Dolichyl diphosphate + G00009 (R05976, EC 2.4.99.18). Catalysed by dolichyl-diphosphooligosaccharide---protein glycosyltransferase: OSTLU_49512.
- Dolichol => Dolichyl phosphate. CTP + Dolichol <=> CDP + Dolichyl phosphate (R01018, EC 2.7.1.108). Catalysed by dolichol kinase: OSTLU_32849.
- GDP-mannose + Dolichyl phosphate => Dolichyl phosphate D-mannose. GDP-mannose + Dolichyl phosphate <=> GDP + Dolichyl phosphate D-mannose (R01009, EC 2.4.1.83). Catalysed by dolichol-phosphate mannosyltransferase: OSTLU_32856.
- Polyprenol => Dolichol. Dolichol + NADP+ <=> Polyprenol + NADPH + H+ (R12299, EC 1.3.1.94). Catalysed by 3-oxo-5-alpha-steroid 4-dehydrogenase 3 / polyprenol reductase: OSTLU_26674.
- ditrans,polycis-Polyprenal => Dolichal. Dolichal + NADP+ <=> ditrans,polycis-Polyprenal + NADPH + H+ (R13444, EC 1.3.1.94). Catalysed by 3-oxo-5-alpha-steroid 4-dehydrogenase 3 / polyprenol reductase: OSTLU_26674.

This pathway is N-Glycan biosynthesis - Ostreococcus lucimarinus.
KEGG pathway olu00510
Class: Metabolism > Glycan biosynthesis and metabolism

N-glycans or asparagine-linked glycans are major constituents of glycoproteins in eukaryotes. N-glycans are covalently attached to asparagine with the consensus sequence of Asn-X-Ser/Thr by an N-glycosidic bond, GlcNAc b1- Asn. Biosynthesis of N-glycans begins on the cytoplasmic face of the ER membrane with the transferase reaction of UDP-GlcNAc and the lipid-like precursor P-Dol (dolichol phosphate) to generate GlcNAc a1- PP-Dol. After sequential addition of monosaccharides by ALG glycosyltransferases, the N-glycan precursor is attached by the OST (oligosaccharyltransferase) complex to the polypeptide chain that is being synthesized and translocated through the ER membrane. The protein-bound N-glycan precursor is subsequently trimmed, extended, and modified in the ER and Golgi by a complex series of reactions catalyzed by membrane-bound glycosidases and glycosyltransferases. N-glycans thus synthesized are classified into three types: high-mannose type, complex type, and hybrid type. Defects in N-glycan biosynthesis lead to a variety of human diseases known as congenital disorders of glycosylation.
